A KEGG organism pathway
Organism: Shewanella sediminis (Prokaryotes > Bacteria > other Gammaproteobacteria > Shewanella)
Projected from a reference pathway through KEGG orthologs, so not all of it need apply to this organism.

Reactions:
  (+)-Pinoresinol => Lariciresinol. Lariciresinol + NADP+ <=> (+)-Pinoresinol + NADPH + H+ (R10225, EC 1.23.1.1). Catalysed by pinoresinol/lariciresinol reductase: Ssed_3603.
  Lariciresinol => Secoisolariciresinol. Secoisolariciresinol + NADP+ <=> Lariciresinol + NADPH + H+ (R10226, EC 1.23.1.2). Catalysed by pinoresinol/lariciresinol reductase: Ssed_3603.
  L-Methionine => S-Adenosyl-L-methionine. Orthophosphate + Diphosphate + S-Adenosyl-L-methionine <=> ATP + L-Methionine + H2O (R00177, EC 2.5.1.6). Catalysed by S-adenosylmethionine synthetase: Ssed_0873.
  (-)-Pinoresinol => (-)-Lariciresinol. (-)-Lariciresinol + NADP+ <=> (-)-Pinoresinol + NADPH + H+ (R10227, EC 1.23.1.3). Catalysed by pinoresinol/lariciresinol reductase: Ssed_3603.
  (-)-Lariciresinol => (+)-Secoisolariciresinol. (+)-Secoisolariciresinol + NADP+ <=> (-)-Lariciresinol + NADPH + H+ (R10228, EC 1.23.1.4). Catalysed by pinoresinol/lariciresinol reductase: Ssed_3603.
  3-Dehydroshikimate => 3,5-Dehydroshikimate. 3-Dehydroshikimate + NADP+ <=> 3,5-Dehydroshikimate + NADPH + H+ (R12885, EC 1.1.1.25). Catalysed by shikimate dehydrogenase: Ssed_0043.

This pathway is Biosynthesis of various plant secondary metabolites - Shewanella sediminis.
KEGG pathway sse00999
Class: Metabolism > Biosynthesis of other secondary metabolites
